Organism: Arabidopsis thaliana
Source: MapMan bin assignment (Mercator4 X4, Ensembl Plants 39)

Genes assigned to this bin (1):
- OPR3 (oxophytodienoate-reductase 3)

MapMan bin: Phytohormones > jasmonic acid > synthesis > oxophytodienoate reductase
Identifier: 11.7.1.5
Parent bin: Phytohormones > jasmonic acid > synthesis
